Slc1a6
Organism: Rattus norvegicus (translated from human by orthology)
Evidence: text mining, prediction, high-throughput screens or automatic expansion of pathway diagrams; not curated as such by hand
Identifier: Q7TSX6

Text-mined or predicted regulation:
1. Transcription factors without a cited paper, each regulates transcription of Slc1a6: Egr1 [PAZAR, DoRothEA confidence D]